2-deoxy-D-ribose 1-phosphate degradation in Darwinula stevensoni

Class: Carbohydrate degradation. Proteins placed by automatic annotation (unreviewed entries).

Sub-pathway: D-glyceraldehyde 3-phosphate and acetaldehyde from 2-deoxy-alpha-D-ribose 1-phosphate
Step 2 of 2: deoxyribose-phosphate aldolase (EC 4.1.2.4). Genes: DSTB1V02_LOCUS109 (A0A7R8X060), DSTB1V02_LOCUS14594 (A0A7R9FTQ2)
  2-deoxy-D-ribose 5-phosphate = D-glyceraldehyde 3-phosphate + acetaldehyde [RHEA:12821]
